Nucleotide Salvage Pathway in Anaerolinea thermophila UNI 1
Subsystem of EMBL GEMs Anaerolinea thermophila UNI 1, a genome-scale metabolic model of Anaerolinea thermophila UNI 1. It holds 95 reactions and 60 genes.
The model file names no subsystems; reactions are grouped by the subsystem or pathway that their identifiers have in BiGG, VMH, KEGG or MetaCyc, so a group may be only a fragment of its pathway.

- AMP + ATP <-> 2 ADP in the cytosol. Adenylate kinase (EC 2.7.4.3), encoded by WP_013559450.1.
- AMP + GTP <-> ADP + GDP in the cytosol. Adentylate kinase (GTP) (EC 2.7.4.4), encoded by WP_013559450.1.
- 2 ATP + H+ -> P1,P4-Bis(5'-adenosyl) tetraphosphate + Diphosphate in the cytosol. Ap4A synthetase (EC 2.7.7), encoded by WP_013561359.1.
- P1,P4-Bis(5'-adenosyl) tetraphosphate + H2O -> 2 ADP + 2 H+ in the cytosol. Ap4A hydrolase (EC 3.6.1.41), encoded by WP_013559158.1.
- ATP + H+ + H2O -> ITP + Ammonium in the cytosol. ATP amine hydrolysis (spontaneous) (EC 3.5.4.18), spontaneous (no gene).
- AMP + ITP <-> ADP + IDP in the cytosol. Adentylate kinase (ITP), encoded by WP_013559450.1.
- H2O + ITP -> H+ + IDP + Phosphate in the cytosol. Nucleoside-triphosphatase (ITP) (EC 3.6.1.5), encoded by WP_013558711.1.
- H2O + ITP -> H+ + IMP + Diphosphate in the cytosol. Nucleoside triphosphate pyrophosphorylase (itp) (EC 3.6.1.8), encoded by WP_013558842.1 or WP_049784825.1.
- H2O + IMP -> Inosine + Phosphate in the cytosol. 5'-nucleotidase (IMP) (EC 3.1.3.5), encoded by WP_013558988.1.
- H2O + Inosine -> Hypoxanthine + D-Ribose in the cytosol. Inosine hydrolase (EC 3.2.2.8), encoded by WP_013561438.1.
- H2O + Hypoxanthine + NAD+ -> H+ + NADH + Xanthine in the cytosol. Hypoxanthine dehydrogenase (EC 1.17.1.4), encoded by WP_013559861.1 or WP_041454818.1 or WP_081460217.1 or (WP_013559006.1 and WP_013559007.1 and WP_013559008.1).
- Phosphate + Xanthosine <-> Alpha-D-Ribose 1-phosphate + Xanthine in the cytosol. Purine-nucleoside phosphorylase (Xanthosine) (EC 2.4.2.1), encoded by WP_013559409.1.
- Adenosine + Phosphate <-> Adenine + Alpha-D-Ribose 1-phosphate in the cytosol. Purine-nucleoside phosphorylase (Adenosine) (EC 2.4.2.1), encoded by WP_013559409.1.
- Adenine + H+ + H2O -> Hypoxanthine + Ammonium in the cytosol. Adenine deaminase (EC 3.5.4.2), encoded by WP_041455134.1.
- Hypoxanthine + 5-Phospho-alpha-D-ribose 1-diphosphate -> IMP + Diphosphate in the cytosol. Hypoxanthine phosphoribosyltransferase (Hypoxanthine) (EC 2.4.2.8), encoded by WP_013559827.1 or WP_013560229.1.
- Inosine + Phosphate <-> Hypoxanthine + Alpha-D-Ribose 1-phosphate in the cytosol. Purine-nucleoside phosphorylase (Inosine) (EC 2.4.2.15), encoded by WP_013559409.1.
- Deoxyinosine + Phosphate <-> 2-Deoxy-D-ribose 1-phosphate + Hypoxanthine in the cytosol. Purine-nucleoside phosphorylase (Deoxyinosine) (EC 2.4.2.4), encoded by WP_013559409.1.
- Deoxyuridine + Phosphate <-> 2-Deoxy-D-ribose 1-phosphate + Uracil in the cytosol. Deoxyuridine phosphorylase (EC 2.4.2.4), encoded by WP_013559409.1 or WP_013560680.1.
- Deoxyadenosine + Phosphate <-> 2-Deoxy-D-ribose 1-phosphate + Adenine in the cytosol. Purine-nucleoside phosphorylase (Deoxyadenosine) (EC 2.4.2.1), encoded by WP_013559409.1.
- Deoxyguanosine + Phosphate <-> 2-Deoxy-D-ribose 1-phosphate + Guanine in the cytosol. Purine-nucleoside phosphorylase (Deoxyguanosine) (EC 2.4.2.4), encoded by WP_013559409.1.
- Phosphate + Thymidine <-> 2-Deoxy-D-ribose 1-phosphate + Thymine in the cytosol. Thymidine phosphorylase (EC 2.4.2.4), encoded by WP_013560680.1.
- Guanine + 5-Phospho-alpha-D-ribose 1-diphosphate -> GMP + Diphosphate in the cytosol. Guanine phosphoribosyltransferase (EC 2.4.2.8), encoded by WP_013558496.1 or WP_013559827.1 or WP_013560229.1.
- ATP + GMP <-> ADP + GDP in the cytosol. Guanylate kinase (GMP:ATP) (EC 2.7.4.8), encoded by WP_013561385.1.
- GMP + H2O -> Guanosine + Phosphate in the cytosol. 5'-nucleotidase (GMP) (EC 3.1.3.5), encoded by WP_013558988.1.
- Guanosine + Phosphate <-> Guanine + Alpha-D-Ribose 1-phosphate in the cytosol. Purine-nucleoside phosphorylase (Guanosine) (EC 2.4.2.15), encoded by WP_013559409.1.
- Phosphate + Uridine <-> Alpha-D-Ribose 1-phosphate + Uracil in the cytosol. Pyrimidine-nucleoside phosphorylase (uracil) (EC 2.4.2.3), encoded by WP_013560680.1 or WP_013560975.1.
- 5-Phospho-alpha-D-ribose 1-diphosphate + Uracil -> Diphosphate + UMP in the cytosol. Uracil phosphoribosyltransferase (EC 2.4.2.9), encoded by WP_041454908.1.
- H2O + UMP -> Phosphate + Uridine in the cytosol. 5'-nucleotidase (UMP) (EC 3.1.3.5), encoded by WP_013558988.1 or WP_013559722.1 or WP_081460203.1.
- ATP + Uridine -> ADP + H+ + UMP in the cytosol. Uridine kinase  ATPUridine (EC 2.7.1.48), encoded by WP_013559528.1 or WP_013560370.1.
- ATP + UMP <-> ADP + UDP in the cytosol. UMP kinase (EC 2.7.4.4), encoded by WP_013559505.1 or WP_013561468.1.
- GTP + Uridine -> GDP + H+ + UMP in the cytosol. Uridine kinase (GTP:Uridine) (EC 2.7.1.48), encoded by WP_013559528.1 or WP_013560370.1.
- Adenine + 5-Phospho-alpha-D-ribose 1-diphosphate -> AMP + Diphosphate in the cytosol. Adenine phosphoribosyltransferase (EC 2.4.2.8), encoded by WP_013558496.1.
- H2O + NAD+ + Xanthine -> H+ + NADH + Urate in the cytosol. Xanthine dehydrogenase (EC 1.17.1.4), encoded by WP_013559861.1 or WP_041454818.1 or WP_081460217.1 or (WP_013559006.1 and WP_013559007.1 and WP_013559008.1).
- 5-Phospho-alpha-D-ribose 1-diphosphate + Xanthine -> Diphosphate + Xanthosine 5'-phosphate in the cytosol. Xanthine phosphoribosyltransferase (EC 2.4.2.8), encoded by WP_013560933.1.
- H2O + Xanthosine 5'-phosphate -> Phosphate + Xanthosine in the cytosol. 5'-nucleotidase (XMP) (EC 3.1.3.5), encoded by WP_013558988.1.
- H2O + Xanthosine -> D-Ribose + Xanthine in the cytosol. Xanthosine hydrolase (EC 3.2.2.1), encoded by WP_013561438.1.
- Cytosine + H+ + H2O -> Ammonium + Uracil in the cytosol. Cytosine deaminase (EC 3.5.4.1), encoded by WP_013558726.1.
- ATP + CMP <-> ADP + CDP in the cytosol. Cytidylate kinase (CMP) (EC 2.7.4.25), encoded by WP_013559505.1 or WP_013561468.1.
- ATP + CDP <-> ADP + CTP in the cytosol. Nucleoside-diphosphate kinase (ATP:CDP) (EC 2.7.4.6), encoded by WP_013560274.1.
- CTP + H2O -> CDP + H+ + Phosphate in the cytosol. Nucleoside-triphosphatase (CTP) (EC 3.6.1.5), encoded by WP_013558711.1.
- CDP + Reduced thioredoxin -> DCDP + H2O + Oxidized thioredoxin in the cytosol. Ribonucleoside-diphosphate reductase (CDP) (EC 1.17.4.1), encoded by WP_013559920.1 or WP_013560740.1.
- ATP + DCMP <-> ADP + DCDP in the cytosol. Cytidylate kinase (dCMP) (EC 2.7.4.25), encoded by WP_013559505.1 or WP_013561468.1.
- ATP + DCDP <-> ADP + DCTP in the cytosol. Nucleoside-diphosphate kinase (ATP:dCDP) (EC 2.7.4.6), encoded by WP_013560274.1.
- DCTP + H+ + H2O -> DUTP + Ammonium in the cytosol. DCTP deaminase (EC 3.5.4.13), encoded by WP_013559542.1.
- DUTP + H2O -> DUMP + H+ + Diphosphate in the cytosol. DUTP diphosphatase (EC 3.6.1.23), encoded by WP_013561269.1.
- DUMP + H2O -> Deoxyuridine + Phosphate in the cytosol. 5'-nucleotidase (dUMP) (EC 3.1.3.89), encoded by WP_013558988.1 or WP_013559722.1.
- ATP + Deoxyuridine -> ADP + DUMP + H+ in the cytosol. Deoxyuridine kinase (ATP:Deoxyuridine) (EC 2.7.1.21), encoded by WP_049784841.1.
- DUMP + 5,10-Methylenetetrahydrofolate -> 7,8-Dihydrofolate + DTMP in the cytosol. Thymidylate synthase (EC 2.1.1.45), encoded by WP_013558722.1.
- ATP + DTMP <-> ADP + DTDP in the cytosol. DTMP kinase (EC 2.7.4.9), encoded by WP_013558601.1.
- ATP + DTDP <-> ADP + DTTP in the cytosol. Nucleoside-diphosphate kinase (ATP:dTDP) (EC 2.7.4.6), encoded by WP_013560274.1.
- DTTP + H2O -> DTMP + H+ + Diphosphate in the cytosol. Nucleoside triphosphate pyrophosphorylase (dttp) (EC 3.6.1.19), encoded by WP_049784825.1.
- DTMP + H2O -> Phosphate + Thymidine in the cytosol. 5'-nucleotidase (dTMP) (EC 3.1.3.89), encoded by WP_013558988.1 or WP_013559722.1.
- ATP + Thymidine -> ADP + DTMP + H+ in the cytosol. Thymidine kinase (ATP:thymidine) (EC 2.7.1.21), encoded by WP_049784841.1.
- ATP + DUMP <-> ADP + DUDP in the cytosol. Uridylate kinase (dUMP) (EC 2.7.4.9), encoded by WP_013558601.1 or WP_013559505.1 or WP_013561468.1.
- ATP + DUDP <-> ADP + DUTP in the cytosol. Nucleoside-diphosphate kinase (ATP:dUDP) (EC 2.7.4.6), encoded by WP_013560274.1.
- DCTP + H2O -> DCMP + H+ + Diphosphate in the cytosol. Nucleoside triphosphate pyrophosphorylase (dctp) (EC 3.6.1.65), encoded by WP_013559541.1 or WP_049784825.1.
- DCMP + H2O -> Deoxycytidine + Phosphate in the cytosol. 5'-nucleotidase (dCMP) (EC 3.1.3.89), encoded by WP_013558988.1.
- Deoxycytidine + H+ + H2O -> Deoxyuridine + Ammonium in the cytosol. Deoxycytidine deaminase (EC 3.5.4.5), encoded by WP_013559289.1.
- CTP + H2O -> CMP + H+ + Diphosphate in the cytosol. Nucleoside triphosphate pyrophosphorylase (ctp) (EC 3.6.1.8), encoded by WP_013559541.1 or WP_049784825.1.
- 2 GTP -> 2 Diphosphate + Cyclic diguanosine monophosphate in the cytosol. Diguanylate cyclase, encoded by WP_013558524.1 or WP_013558703.1 or WP_013559036.1 or WP_013559284.1 or WP_013560627.1 or WP_013560659.1 or WP_013560679.1 or WP_013561035.1 or WP_013561123.1 or WP_013561521.1.
- GTP + 2 H2O -> GMP + 2 H+ + 2 Phosphate in the cytosol. GTP diphosphohydrolase (EC 3.6.1.5), encoded by WP_013560073.1.
- GTP + H+ + H2O -> Ammonium + XTP in the cytosol. GTP amine hydrolysis (spontaneous), spontaneous (no gene).
- H2O + XTP -> H+ + Diphosphate + Xanthosine 5'-phosphate in the cytosol. Nucleoside triphosphate pyrophosphorylase (xtp) (EC 3.6.1.66), encoded by WP_013558842.1.
- H2O + 5-Phosphoguanylyl(3->5)guanosine -> 2 GMP + H+ in the cytosol. Linear diguanylate phosphodiesterase, no gene assigned.
- ATP + GDP <-> ADP + GTP in the cytosol. Nucleoside-diphosphate kinase (ATP:GDP) (EC 2.7.4.6), encoded by WP_013560274.1.
- ATP + UDP <-> ADP + UTP in the cytosol. Nucleoside-diphosphate kinase (ATP:UDP) (EC 2.7.4.6), encoded by WP_013560274.1.
- H2O + UTP -> H+ + Diphosphate + UMP in the cytosol. Nucleoside triphosphate pyrophosphorylase (utp) (EC 3.6.1.8), encoded by WP_049784825.1.
- 2 Flavodoxin reduced + 2 H+ + UTP -> DUTP + 2 Flavodoxin semi oxidized + H2O in the cytosol. Ribonucleoside-triphosphate reductase (UTP) (flavodoxin), no gene assigned.
- ATP + H+ + Nicotinate D-ribonucleotide <-> Deamino-NAD+ + Diphosphate in the cytosol. Nicotinate-nucleotide adenylyltransferase (EC 2.7.7.18), encoded by WP_013559738.1.
- CMP + H2O -> Cytidine + Phosphate in the cytosol. 5'-nucleotidase (CMP) (EC 3.1.3.91), encoded by WP_013558988.1 or WP_081460203.1.
- Cytidine + H+ + H2O -> Ammonium + Uridine in the cytosol. Cytidine deaminase (EC 3.5.4.5), encoded by WP_013559289.1.
- ATP + Cytidine -> ADP + CMP + H+ in the cytosol. ATP:cytidine 5'-phosphotransferase (EC 2.7.1.48), encoded by WP_013560370.1.
- Cytidine + GTP -> CMP + GDP + H+ in the cytosol. Cytidine kinase (GTP) (EC 2.7.1.48), encoded by WP_013559528.1 or WP_013560370.1.
- AMP + H2O -> Adenosine + Phosphate in the cytosol. 5'-nucleotidase (AMP) (EC 3.1.3.5), encoded by WP_013558988.1.
- Adenosine + H+ + H2O -> Inosine + Ammonium in the cytosol. Adenosine deaminase (EC 3.5.4.4), encoded by WP_013558987.1 or WP_013561080.1.
- Adenosine + ATP -> ADP + AMP + H+ in the cytosol. Adenosine kinase (EC 2.7.1.74), encoded by WP_013559450.1 or WP_013560020.1 or WP_013560024.1 or WP_013561207.1.
- GTP + H2O -> GDP + H+ + Phosphate in the cytosol. Nucleoside-triphosphatase (GTP) (EC 3.6.5.6), encoded by WP_013558711.1.
- GTP + H2O -> GMP + H+ + Diphosphate in the cytosol. Nucleoside triphosphate pyrophosphorylase (gtp) (EC 3.6.1.8), encoded by WP_049784825.1.
- ATP + H2O -> AMP + H+ + Diphosphate in the cytosol. Nucleoside triphosphate pyrophosphorylase (atp) (EC 3.6.1.8), encoded by WP_049784825.1.
- ADP + Reduced thioredoxin -> DADP + H2O + Oxidized thioredoxin in the cytosol. Ribonucleoside-diphosphate reductase (ADP) (EC 1.17.4.1), encoded by WP_013559920.1 or WP_013560740.1.
- ATP + DAMP <-> ADP + DADP in the cytosol. Deoxyadenylate kinase (EC 2.7.4.3), encoded by WP_013559450.1 or WP_013559828.1.
- ATP + DADP <-> ADP + DATP in the cytosol. Nucleoside-diphosphate kinase (ATP:dADP) (EC 2.7.4.6), encoded by WP_013560274.1.
- DATP + H+ + H2O -> DITP + Ammonium in the cytosol. DATP amine hydrolysis (spontaneous), spontaneous (no gene).
- DITP + H2O -> DIMP + H+ + Diphosphate in the cytosol. Nucleoside triphosphate pyrophosphorylase (ditp) (EC 3.6.1.66), encoded by WP_013558842.1 or WP_049784825.1.
- DIMP + H2O -> Deoxyinosine + Phosphate in the cytosol. 5'-nucleotidase (dIMP), encoded by WP_013558988.1.
- DATP + H2O -> DAMP + H+ + Diphosphate in the cytosol. Nucleoside triphosphate pyrophosphorylase (datp) (EC 3.6.1.19), encoded by WP_049784825.1.
- DAMP + H2O -> Deoxyadenosine + Phosphate in the cytosol. 5'-nucleotidase (dAMP) (EC 3.1.3.89), encoded by WP_013558988.1.
- Deoxyadenosine + H+ + H2O -> Deoxyinosine + Ammonium in the cytosol. Deoxyadenosine deaminase (EC 3.5.4.4), encoded by WP_013558987.1 or WP_013561080.1.
- GDP + Reduced thioredoxin -> DGDP + H2O + Oxidized thioredoxin in the cytosol. Ribonucleoside-diphosphate reductase (GDP) (EC 1.17.4.1), encoded by WP_013559920.1 or WP_013560740.1.
- ATP + DGMP <-> ADP + DGDP in the cytosol. Deoxyguanylate kinase (dGMP:ATP) (EC 2.7.4.8), encoded by WP_013561385.1.
- ATP + DGDP <-> ADP + DGTP in the cytosol. Nucleoside-diphosphate kinase (ATP:dGDP) (EC 2.7.4.6), encoded by WP_013560274.1.
- DGTP + H2O -> DGMP + H+ + Diphosphate in the cytosol. Nucleoside triphosphate pyrophosphorylase (dgtp) (EC 3.6.1.19), encoded by WP_049784825.1.
- DGMP + H2O -> Deoxyguanosine + Phosphate in the cytosol. 5'-nucleotidase (dGMP) (EC 3.1.3.89), encoded by WP_013558988.1.
- DGTP + H2O -> Deoxyguanosine + Inorganic triphosphate in the cytosol. Nucleoside triphosphate tripolyhydrolase (EC 3.1.5.1), encoded by WP_013560002.1.
- Reduced thioredoxin + UDP -> DUDP + H2O + Oxidized thioredoxin in the cytosol. Ribonucleoside-diphosphate reductase (UDP) (EC 1.17.4.1), encoded by WP_013559920.1 or WP_013560740.1.

Genes: WP_013558987.1, WP_013561080.1, WP_041455134.1, WP_013559450.1, WP_013560020.1, WP_013560024.1, WP_013561207.1, WP_013558496.1, WP_013559158.1, WP_013561359.1, WP_013558726.1, WP_013559289.1, WP_013560370.1, WP_013559528.1, WP_013559505.1, WP_013561468.1, WP_013559828.1, WP_013559542.1, WP_013561385.1, WP_013558524.1, WP_013558703.1, WP_013559036.1, WP_013559284.1, WP_013560627.1, WP_013560659.1, WP_013560679.1, WP_013561035.1, WP_013561123.1, WP_013561521.1, WP_013558601.1, WP_049784841.1, WP_013559409.1, WP_013560680.1, WP_013561269.1, WP_013560073.1, WP_013559827.1, WP_013560229.1, WP_013559861.1, WP_041454818.1, WP_081460217.1, WP_013559006.1, WP_013559007.1, WP_013559008.1, WP_013561438.1, WP_013560274.1, WP_013559738.1, WP_013558988.1, WP_013559722.1, WP_081460203.1, WP_013558711.1, WP_049784825.1, WP_013558842.1, WP_013559541.1, WP_013560002.1, WP_013560975.1, WP_013559920.1, WP_013560740.1, WP_013558722.1, WP_041454908.1, WP_013560933.1